Organism: Planococcus donghaensis. Proteins placed by automatic annotation (unreviewed entries).

Sub-pathway: 5-phospho-alpha-D-ribose 1-diphosphate from D-ribose 5-phosphate (route I)
Step 1 of 1: ribose-phosphate diphosphokinase (EC 2.7.6.1). Genes: prs (BCM40_01080, A0A1C7EDG7), prs (BCM40_15875, A0A1C7EL68)
  D-ribose 5-phosphate + ATP = 5-phospho-alpha-D-ribose 1-diphosphate + AMP + H(+) [RHEA:15609]

Not placed at a step:
Member: phosphopentomutase (EC 5.4.2.7). Genes: deoB (BCM40_06110, A0A1C7EGR6)
  alpha-D-ribose 1-phosphate = D-ribose 5-phosphate [RHEA:18793]
  2-deoxy-alpha-D-ribose 1-phosphate = 2-deoxy-D-ribose 5-phosphate [RHEA:27658]

Pathway: 5-phospho-alpha-D-ribose 1-diphosphate biosynthesis (metabolic intermediate biosynthesis) in Planococcus donghaensis.
